L-proline degradation into L-glutamate in Streptomyces puniciscabiei

Class: Amino-acid degradation. Proteins placed by automatic annotation (unreviewed entries).

Sub-pathway: L-glutamate from L-proline
Step 1 of 2: proline dehydrogenase (EC 1.5.5.2). Genes: FB563_1295 (A0A542UB95)
  L-proline + a quinone = (S)-1-pyrroline-5-carboxylate + a quinol + H(+) [RHEA:23784]
Step 2 of 2: L-glutamate gamma-semialdehyde dehydrogenase (EC 1.2.1.88). Genes: FB563_1294 (A0A542UBE8)
  L-glutamate 5-semialdehyde + NAD(+) + H2O = L-glutamate + NADH + 2 H(+) [RHEA:30235]
